Gluconeogenesis in Populus trichocarpa

Class: Carbohydrate biosynthesis. Proteins placed by automatic annotation (unreviewed entries).

Member: phosphoenolpyruvate carboxykinase (ATP) (EC 4.1.1.49). Genes: POPTR_002G107700 (B9GN56), POPTR_007G011200 (B9HFR1)
  oxaloacetate + ATP = phosphoenolpyruvate + ADP + CO2 [RHEA:18617]
